238.47 (emmamglass/ProbioticsAndWomensHealth): Inositol phosphate metabolism
Organism: Elizabethkingia meningoseptica
5 reactions and 6 genes.
The model file names no subsystems; reactions are grouped by the subsystem or pathway that their identifiers have in BiGG, VMH, KEGG or MetaCyc, so a group may be only a fragment of its pathway.
Identifiers like emg:BBD33_00535 are KEGG genes, often of other species, which seem to stand in for this genome's matching genes.

1. scyllo-inositol:NADP+ oxidoreductase, EC 1.1.1.-, 1.1.1.371
   scyllo-Inositol + NADP <-> 2-Inosose + NADPH + H+  (cytosol)
   Genes: emg:BBD33_00535 or vte:BHY08_08800

2. 1D-myo-Inositol 1-phosphate phosphohydrolase, EC 3.1.3.25
   Inositol 1-phosphate + H2O -> L-Inositol + Phosphate  (cytosol)
   Genes: eat:EAT1b_2794

3. 1D-myo-Inositol 4-phosphate phosphohydrolase, EC 3.1.3.25
   Inositol 4-phosphate + H2O -> Phosphate + L-Inositol  (cytosol)
   Genes: eat:EAT1b_2794

4. D-Chiro-Inositol:Nad+ Oxidoreductase, EC 1.1.1.18, 1.1.1.369
   (+)-chiro-inositol + NAD <-> (2R,3R,4S,5S,6R)-2,3,4,5,6-pentahydroxycyclohexanone + NADH + H+  (cytosol)
   Genes: vte:BHY08_01340

5. Myo-Inositol-Hexaphosphate 3-Phosphohydrolase, EC 3.1.3.62, 3.1.3.8
   Phytate + H2O <-> Inositol 1,2,4,5,6-pentakisphosphate + Phosphate  (cytosol)
   Genes: nfl:COO91_00480 or emg:BBD33_13655

Genes: emg:BBD33_00535, vte:BHY08_08800, eat:EAT1b_2794, vte:BHY08_01340, nfl:COO91_00480, emg:BBD33_13655